One subsystem of Gemmobacter-aquarius (paromita98/RECONSTRUCTION-OF-GENOME-SCALE-METABOLIC-MODEL), a genome-scale metabolic model of Paragemmobacter aquarius: 3 reactions and 2 genes.

- ATP + D-Tagatose 6-phosphate → H+ + ADP + D-Tagatose 1,6-biphosphate in the cytosol. ATP:D-tagatose-6-phosphate 1-phosphotransferase (EC 2.7.1.11), no gene assigned.
- D-Tagatose 1,6-biphosphate ⇌ Glycerone-phosphate + Glyceraldehyde3-phosphate in the cytosol. D-tagatose 1,6-bisphosphate D-glyceraldehyde-3-phosphate-lyase (glycerone-phosphate-forming) (EC 4.1.2.40), encoded by NZ_CP028918_1_109041_107827.
- H2O + Lactose-6-phosphate → beta-D-Glucose + 6-Phospho-D-galactose in the cytosol. Lactose 6-phosphate 6-phosphogalactohydrolase (EC 3.2.1.85), encoded by NZ_CP028918_1_1676882_1675578.

Genes: NZ_CP028918_1_109041_107827, NZ_CP028918_1_1676882_1675578

Subsystem: lactose and galactose degradation I